DNA > synthesis/chromatin structure > histone > core > H2B;DNA > synthesis/chromatin structure > histone
Chlamydomonas reinhardtii, MapMan bin assignment (MapMan 3, JGI v5.5)

Parent bin: DNA > synthesis/chromatin structure > histone > core > H2B;DNA > synthesis/chromatin structure
Child terms with annotated genes: DNA > synthesis/chromatin structure > histone > core > H2B;DNA > synthesis/chromatin structure > histone > core (28)

DNA > synthesis/chromatin structure > histone > core > H2B;DNA > synthesis/chromatin structure > histone > core (28):
CHLRE_01g062172v5, CHLRE_06g264800v5, CHLRE_06g264900v5, CHLRE_06g265400v5, CHLRE_06g266750v5, CHLRE_06g268100v5, CHLRE_06g268250v5, CHLRE_06g271376v5, CHLRE_06g273850v5, CHLRE_06g274250v5, CHLRE_06g274750v5, CHLRE_06g275800v5, CHLRE_06g276550v5, CHLRE_06g276900v5, CHLRE_12g504550v5, CHLRE_12g504700v5, CHLRE_12g505600v5, CHLRE_12g506200v5, CHLRE_13g570050v5, CHLRE_13g590750v5, CHLRE_13g591200v5, CHLRE_17g708600v5, CHLRE_17g709150v5, CHLRE_17g710450v5, CHLRE_17g711750v5,
CHLRE_17g713450v5, CHLRE_17g714050v5, CHLRE_17g714550v5
